Ubiquinone and other terpenoid-quinone biosynthesis - Capnocytophaga stomatis
KEGG pathway csto00130
Organism: Capnocytophaga stomatis (Prokaryotes > Bacteria > Bacteroidota > Capnocytophaga)
The steps and any description are KEGG's general ones. This genome's genes are matched to them by orthology.
Class: Metabolism > Metabolism of cofactors and vitamins

Ubiquinone (UQ), also called coenzyme Q, and plastoquinone (PQ) are electron carriers in oxidative phosphorylation and photosynthesis, respectively. The quinoid nucleus of ubiquinone is derived from the shikimate pathway; 4-hydroxybenzoate is directly formed from chorismate in bacteria, while it can be formed from either chorismate or tyrosine in yeast. The following biosynthesis of terpenoid moiety involves reactions of prenylation, decarboxylation, and three hydroxylations alternating with three methylations. The order of these reactions are somewhat different between bacteria and yeast. Phylloquinone (vitamin K1), menaquinone (vitamin K2), and tocopherol (vitamin E) are fat-soluble vitamins. Phylloquinone is a compound present in all photosynthetic plants serving as a cofactor for photosystem I-mediated electron transport. Menaquinone is an obligatory component of the electron-transfer pathway in bacteria.

## Menaquinone biosynthesis, chorismate (+ polyprenyl-PP) => menaquinol (module M00116, partly present)
1) Chorismate <=> Isochorismate (R01717, EC 5.4.4.2). Catalysed by isochorismate synthase: CGC58_12200.
2) Isochorismate => 2-Succinyl-5-enolpyruvyl-6-hydroxy-3-cyclohexene-1-carboxylate. Isochorismate + 2-Oxoglutarate <=> 2-Succinyl-5-enolpyruvyl-6-hydroxy-3-cyclohexene-1-carboxylate + CO2 (R08165, EC 2.2.1.9). Catalysed by 2-succinyl-5-enolpyruvyl-6-hydroxy-3-cyclohexene-1-carboxylate synthase: CGC58_02205.
3) 2-Succinyl-5-enolpyruvyl-6-hydroxy-3-cyclohexene-1-carboxylate => (1R,6R)-6-Hydroxy-2-succinylcyclohexa-2,4-diene-1-carboxylate. Reaction R08166. No gene is listed for this step.
4) (1R,6R)-6-Hydroxy-2-succinylcyclohexa-2,4-diene-1-carboxylate => 2-Succinylbenzoate. 2-Succinylbenzoate + H2O <=> (1R,6R)-6-Hydroxy-2-succinylcyclohexa-2,4-diene-1-carboxylate (R04031, EC 4.2.1.113). Catalysed by o-succinylbenzoate synthase: CGC58_01300.
5) 2-Succinylbenzoate => 2-Succinylbenzoyl-CoA. ATP + 2-Succinylbenzoate + CoA <=> AMP + Diphosphate + 2-Succinylbenzoyl-CoA (R04030, EC 6.2.1.26). Catalysed by o-succinylbenzoate---CoA ligase: CGC58_00670.
6) 2-Succinylbenzoyl-CoA <=> 1,4-Dihydroxy-2-naphthoyl-CoA. 2-Succinylbenzoyl-CoA <=> 1,4-Dihydroxy-2-naphthoyl-CoA + H2O (R07263, EC 4.1.3.36). Catalysed by naphthoate synthase: CGC58_07800.
7) 1,4-Dihydroxy-2-naphthoyl-CoA => 1,4-Dihydroxy-2-naphthoate. 1,4-Dihydroxy-2-naphthoyl-CoA + H2O <=> 1,4-Dihydroxy-2-naphthoate + CoA (R07262, EC 3.1.2.28). Catalysed by 1,4-dihydroxy-2-naphthoyl-CoA hydrolase: CGC58_12205.
8) 1,4-Dihydroxy-2-naphthoate + all-trans-Polyprenyl diphosphate => Demethylmenaquinol. all-trans-Polyprenyl diphosphate + 1,4-Dihydroxy-2-naphthoate <=> Demethylmenaquinol + Diphosphate + CO2 (R10757, EC 2.5.1.74). Catalysed by 1,4-dihydroxy-2-naphthoate polyprenyltransferase: CGC58_04720.
9) Demethylmenaquinol => Menaquinol. Demethylmenaquinol + S-Adenosyl-L-methionine <=> Menaquinol + S-Adenosyl-L-homocysteine (R09736, EC 2.1.1.163). Catalysed by demethylmenaquinone methyltransferase / 2-methoxy-6-polyprenyl-1,4-benzoquinol methylase: CGC58_03275.

## Further reactions
- 2-Methoxy-6-all-trans-polyprenyl-1,4-benzoquinol => 5-Methoxy-2-methyl-3-(all-trans-polyprenyl)benzene-1,4-diol. S-Adenosyl-L-methionine + 2-Methoxy-6-all-trans-polyprenyl-1,4-benzoquinol <=> S-Adenosyl-L-homocysteine + 5-Methoxy-2-methyl-3-(all-trans-polyprenyl)benzene-1,4-diol (R09737, EC 2.1.1.201). Catalysed by demethylmenaquinone methyltransferase / 2-methoxy-6-polyprenyl-1,4-benzoquinol methylase: CGC58_03275.
- 2-Polyprenyl-6-methoxy-1,4-benzoquinone + S-Adenosyl-L-methionine <=> 2-Polyprenyl-3-methyl-6-methoxy-1,4-benzoquinone + S-Adenosyl-L-homocysteine (R08774). Catalysed by demethylmenaquinone methyltransferase / 2-methoxy-6-polyprenyl-1,4-benzoquinol methylase: CGC58_03275.
